A KEGG organism pathway
Organism: Ailuropoda melanoleuca (giant panda) (Eukaryotes > Animals > Mammals > Carnivora)
Projected from a reference pathway through KEGG orthologs, so not all of it need apply to this organism.

Reactions:
  3-Methyl-2-oxobutanoic acid => L-Valine. L-Valine + 2-Oxoglutarate <=> 3-Methyl-2-oxobutanoic acid + L-Glutamate (R01214, EC 2.6.1.42). Catalysed by branched-chain amino acid aminotransferase: BCAT2 (100471848), BCAT1 (100465389).
  (S)-3-Methyl-2-oxopentanoic acid => L-Isoleucine. L-Isoleucine + 2-Oxoglutarate <=> (S)-3-Methyl-2-oxopentanoic acid + L-Glutamate (R02199, EC 2.6.1.42). Catalysed by branched-chain amino acid aminotransferase: BCAT2, BCAT1.
  L-Leucine <=> 4-Methyl-2-oxopentanoate. L-Leucine + 2-Oxoglutarate <=> 4-Methyl-2-oxopentanoate + L-Glutamate (R01090, EC 2.6.1.42). Catalysed by branched-chain amino acid aminotransferase: BCAT2, BCAT1.

The pathway described above: Valine, leucine and isoleucine biosynthesis - Ailuropoda melanoleuca (giant panda)
KEGG pathway aml00290
Class: Metabolism > Amino acid metabolism
